Organism: Bacteroides stercoris. Proteins placed by automatic annotation (unreviewed entries).

Sub-pathway: 2-amino-4-hydroxy-6-hydroxymethyl-7,8-dihydropteridine diphosphate from 7,8-dihydroneopterin triphosphate
Step 3 of 4: dihydroneopterin aldolase (EC 4.1.2.25). Genes: folB (AA415_00897, A0A108TAV0)
  7,8-dihydroneopterin = 6-hydroxymethyl-7,8-dihydropterin + glycolaldehyde [RHEA:10540]

Sub-pathway: 5,6,7,8-tetrahydrofolate from 7,8-dihydrofolate
Step 1 of 1: dihydrofolate reductase (EC 1.5.1.3). Genes: dfrA (AA415_00985, A0A108TB87)
  (6S)-5,6,7,8-tetrahydrofolate + NADP(+) = 7,8-dihydrofolate + NADPH + H(+) [RHEA:15009]

Not placed at a step:
Other members. Genes: sulD (AA415_02175, A0A108T6K6), AA415_00035 (A0A108TCY2)

Pathway: tetrahydrofolate biosynthesis (cofactor biosynthesis) in Bacteroides stercoris.
